4-aminobutanoate degradation in Rousettus aegyptiacus

Class: Amino-acid degradation. Proteins placed by automatic annotation (unreviewed entries).

Member: succinate-semialdehyde dehydrogenase (NAD(+)) (EC 1.2.1.24); succinate-semialdehyde dehydrogenase [NAD(P)(+)] (EC 1.2.1.16). Genes: HJG63_000570 (A0A7J8BBI2)
  succinate semialdehyde + NAD(+) + H2O = succinate + NADH + 2 H(+) [RHEA:13217]
